One subsystem of Gut microbiome atlas model msp_1002, a genome-scale metabolic model of unclassified Ruminococcaceae (metagenomic species pangenome msp_1002): 3 reactions.
The model file names no subsystems; reactions are grouped by the subsystem or pathway that their identifiers have in BiGG, VMH, KEGG or MetaCyc, so a group may be only a fragment of its pathway.

1. L-Glutamate racemase, EC 5.1.1.3
   L-Glutamate <-> D-Glutamate  (cytosol)

2. UDP-N-acetylmuramoyl-L-alanine:D-glutamate ligase(ADP-forming), EC 6.3.2.9
   ATP + D-Glutamate + UDP-N-acetylmuramoyl-L-alanine -> ADP + Phosphate + H+ + UDP-N-acetylmuramoyl-L-alanyl-D-glutamate  (cytosol)

3. UDP-N-acetylmuramate:L-alanine ligase (ADP-forming), EC 6.3.2.8
   ATP + L-Alanine + UDP-MurNAc -> ADP + Phosphate + H+ + UDP-N-acetylmuramoyl-L-alanine  (cytosol)

Subsystem: D-Glutamine and D-glutamate metabolism